Aradu.G4IDA targets
Arachis duranensis, PlantRegMap

Method: promoter motif matches that lie in conserved elements or pass the FunTFBS conservation filter

Targets with a functional binding site (FunTFBS) (17):
Aradu.0Y2W5, Aradu.31VER, Aradu.3N314, Aradu.52DC0, Aradu.E051H, Aradu.F65Q6, Aradu.F6BQP, Aradu.FEQ9B, Aradu.GR5W9, Aradu.HH6D7, Aradu.KM3QT, Aradu.L251S, Aradu.M6HNT, Aradu.P98IW, Aradu.RW9W8, Aradu.TVJ0J, Aradu.UQR5P

Targets with a motif in a conserved element (84):
Aradu.0Q24I, Aradu.10YFJ, Aradu.19Q44, Aradu.23DFM, Aradu.31JVP, Aradu.39HJQ, Aradu.3SM7F, Aradu.3Y26A, Aradu.4LJ0K, Aradu.4PZ9D, Aradu.54E1H, Aradu.5U2F4, Aradu.616ZI, Aradu.65TDS, Aradu.672VX, Aradu.6FP0C, Aradu.6Y8G9, Aradu.8247R, Aradu.8BA60, Aradu.8R1CN, Aradu.8Y6WE, Aradu.93CE1, Aradu.9CA80, Aradu.9CV6N, Aradu.A1NA4,
Aradu.AH39E, Aradu.BG4DW, Aradu.C8AKW, Aradu.CBD1T, Aradu.D0ZYM, Aradu.EWP9T, Aradu.EZ7WI, Aradu.FL7HA, Aradu.G2IGS, Aradu.GD6AN, Aradu.GFV86, Aradu.GHH13, Aradu.GZ5P7, Aradu.H02TL, Aradu.H15D7, Aradu.H7XW9, Aradu.HN6FL, Aradu.I2JCI, Aradu.I3FT0, Aradu.I3Y2E, Aradu.J1AAV, Aradu.J1J6L, Aradu.J32MK, Aradu.JA0HW, Aradu.KTQ4K,
Aradu.L2Z5D, Aradu.LLV7T, Aradu.LM2ZT, Aradu.M1KTG, Aradu.M5QA3, Aradu.P00A1, Aradu.Q2VZ9, Aradu.Q9GV5, Aradu.QU90K, Aradu.RAP3E, Aradu.S0TBF, Aradu.S37LQ, Aradu.SH7EL, Aradu.TSW1P, Aradu.UDC1Q, Aradu.UZT5W, Aradu.V8RP3, Aradu.VB21H, Aradu.VK3QU, Aradu.VS638, Aradu.VT3D5, Aradu.W58FE, Aradu.W9VCT, Aradu.WVC0W, Aradu.WX6CR,
Aradu.X0Z5B, Aradu.X7LBF, Aradu.X8E8R, Aradu.XX9XI, Aradu.Y5Z1I, Aradu.Y8PPD, Aradu.YZ9KD, Aradu.YZZ7F, Aradu.Z12ET
